Organism: Hephaestia caeni. Proteins placed by automatic annotation (unreviewed entries).

Sub-pathway: heme O from protoheme
Step 1 of 1: heme o synthase (EC 2.5.1.141). Genes: ctaB (DFR49_2093, A0A397P3P0)
  heme b + (2E,6E)-farnesyl diphosphate + H2O = Fe(II)-heme o + diphosphate [RHEA:28070]

Pathway: heme O biosynthesis (porphyrin-containing compound metabolism) in Hephaestia caeni.
